Organism: Rattus norvegicus

Inferred computationally, by protein orthology, from the curated human pathway; names of forms and residue numbers follow that pathway's proteins.

Steps, following the curated links (steps without a link are placed after those that make their inputs):

Step 1. SUMF2 binds SUMF1, inhibiting SUMF1-mediated activation of arylsulfatases
Equation: A0A1W2Q645 + SUMF1 => SUMF1:SUMF2
Location: endoplasmic reticulum lumen
Catalyst: A0A1W2Q645, enzyme inhibitor activity
Where:
  SUMF1:SUMF2 = complex of A0A1W2Q645, SUMF1
References, PMID: 15708861, 27909074, 15962010, 18508857

Step 2. SUMF1 mediates the oxidation of cysteine to formylglycine, producing active arylsulfatases
Equation: NAD + ARS => H+ + active ARS + NADH + H2S
Location: endoplasmic reticulum lumen
Catalyst: SUMF1, oxidoreductase activity (EC 1)
Inhibitors (-): SUMF1:SUMF2
Where:
  ARS = any of ARSA dimer, ARSB, Arsl, ARSG, ARSI, ARSJ, ARSK, STS
  ARSA dimer = complex of ARSA(19-444), ARSA(448-507)
  active ARS = any of active ARSA:Ca2+, OxA-ARSB (Arsb), Arsl {L-3-oxoalanine (Ser) at 86}, OxA-ARSG (Arsg), OxA-ARSI (Arsi), OxA-ARSJ, OxA-ARSK (Arsk), OxA-STS (Sts)
  active ARSA:Ca2+ = complex of ARSA(448-507), Ca2+, OxA-ARSA(19-444)
  OxA-ARSA(19-444): with L-3-oxoalanine (Ser) at 69
  OxA-ARSB (Arsb): with L-3-oxoalanine (Ser) at 91
  OxA-ARSG (Arsg): with L-3-oxoalanine (Ser) at 84
  OxA-ARSI (Arsi): with L-3-oxoalanine (Ser) at 93
  OxA-ARSJ: with L-3-oxoalanine (Ser) at 122
  OxA-ARSK (Arsk): with L-3-oxoalanine (Ser) at 90
  OxA-STS (Sts): with L-3-oxoalanine (Ser) at 75
  H2S = hydrosulfide
References, PMID: 15657036, 16368756, 12757705, 8681943, 12757706, 9699462, 14563551
Followed by: step 3

Step 3. M6PR transports activated ARSA to the lysosome
Equation: active ARSA:Ca2+ [endoplasmic reticulum lumen] => active ARSA:Ca2+ [lysosomal lumen]
Catalyst: M6PR [transport vesicle], cargo receptor activity
References, PMID: 2960521, 1352293
Followed by: step 17, step 9

Step 4. PSAP is cleaved
Equation: PSAP [lysosomal lumen] => PSAP(60-142) [lysosomal lumen] + PSAP(405-486) [lysosomal lumen] + PSAP(311-391) [lysosomal membrane] + PSAP(195-273) [lysosomal lumen]
References, PMID: 16230343, 3048308, 2001789, 8663398, 29443946, 19836391, 8573994
Followed by: step 26, step 5, step 24

Step 5. PSAP(195-273) forms a dimer
Equation: 2 PSAP(195-273) => PSAP(195-273) dimer
Location: lysosomal lumen
Where:
  PSAP(195-273) dimer = complex of 2 PSAP(195-273)
References, PMID: 7730378, 12510003, 12518053
Followed by: step 6

Step 6. PSAP(195-273) dimer binds PE
Equation: PSAP(195-273) dimer [lysosomal lumen] + PE 30,32,34 [multivesicular body, internal vesicle membrane] => PSAP(195-273):PE [lysosomal lumen]
Catalyst: PSAP(195-273) dimer [lysosomal lumen], phosphatidylethanolamine binding
Where:
  PE 30,32,34 = any of PE(16:1/14:0), PE(16:1/16:0), PE(18:0/16:1), PE(18:1/16.1), PE(18:1/18:1)
  PE(16:1/14:0) = PE(16:1(9Z)/14:0) zwitterion
  PE(16:1/16:0) = PE(16:1(9Z)/16:0) zwitterion
  PE(18:0/16:1) = PE(18:0/16:1(9Z)) zwitterion
  PE(18:1/16.1) = 1-oleoyl-2-palmitoleoyl-sn-glycero-3-phosphoethanolamine zwitterion
  PE(18:1/18:1) = 1,2-dioleoyl-sn-glycero-3-phosphoethanolamine zwitterion
  PSAP(195-273):PE = complex of PSAP(195-273) dimer, PE 30,32,34
References, PMID: 12518053
Followed by: step 7

Step 7. PSAP(195-273) dimer:PE binds and mobilizes ligands
Equation: PSAP(195-273):PE [lysosomal lumen] + PSAP(195-273) ligands [multivesicular body, internal vesicle membrane] => PSAP(195-273):Ligands:PE [lysosomal lumen]
Catalyst: PSAP(195-273) dimer [lysosomal lumen], sphingolipid activator protein activity
Where:
  PSAP(195-273) ligands = any of GM1, GM3, Gal2Cer, Gb3Cer, Gb4, LacCer, SM4s
  GM1 = alpha-N-acetylneuraminosyl-(2->3)-[beta-D-galactosyl-(1->3)-N-acetyl-beta-D-galactosaminyl-(1->4)]-beta-D-galactosyl-(1->4)-beta-D-glucosyl-(1<->1')-ceramide(1-)
  GM3 = alpha-N-acetylneuraminosyl-(2->3)-beta-D-galactosyl-(1->4)-beta-D-glucosyl-(1<->1')-N-acylsphingosine(1-)
  Gal2Cer = alpha-D-galactosyl-(1->4)-beta-D-galactosyl-(1<->1')-ceramide
  Gb3Cer = alpha-D-galactosyl-(1->4)-beta-D-galactosyl-(1->4)-beta-D-glucosyl-(1<->1)-ceramide
  Gb4 = N-acetyl-beta-D-galactosaminyl-(1->3)-alpha-D-galactosyl-(1->4)-beta-D-galactosyl-(1->4)-beta-D-glucosyl-(1<->1')-ceramide
  LacCer = beta-D-galactosyl-(1->4)-beta-D-glucosyl-(1<->1)-N-acylsphingoid
  SM4s = 1-(3-O-sulfonato-beta-D-galactosyl)ceramide(1-)
  PSAP(195-273):Ligands:PE = complex of PSAP(195-273) dimer, PE 30,32,34, PSAP(195-273) ligands
References, PMID: 1889421, 12518053, 29802621, 10942779
Followed by: step 8, step 16, step 10, step 9, step 20

Step 8. GLA hydrolyzes PSAP(195-273):Gal2Cer:PE
Equation: PSAP(195-273):Gal2Cer:PE + H2O => alpha-D-galactose + PSAP(195-273) dimer + GalCer + PE 30,32,34
Location: lysosomal lumen
Catalyst: GLA dimer, alpha-galactosidase activity (EC 3.2.1.22)
Where:
  PSAP(195-273):Gal2Cer:PE = complex of PSAP(195-273) dimer, Gal2Cer, PE 30,32,34
  GalCer = galactosylceramide
  GLA dimer = complex of 2 GLA
References, PMID: 16595074, 3014515, 15003450, 8804427, 39940, 7504405, 8370580
Followed by: step 24, step 7

Step 9. ARSA removes sulfate from PSAP(195-273):Sulfatide
Equation: H2O + PSAP(195-273):Sulfatide:PE => PSAP(195-273) dimer + SO4(2-) + GalCer + PE 30,32,34 + H+
Location: lysosomal lumen
Catalyst: active ARSA:Ca2+, cerebroside-sulfatase activity (EC 3.1.6.8)
Where:
  PSAP(195-273):Sulfatide:PE = complex of PSAP(195-273) dimer, SM4s, PE 30,32,34
  SO4(2-) = sulfate
References, PMID: 7628016, 9521684, 10196694, 12888274, 1670590, 2562955, 235289, 1678251, 1352993, 239890
Followed by: step 24, step 7

Step 10. Beta-galactosidases hydrolyse mobilized GM1 to mobilized GM2
Equation: H2O + mobilized GM1 => alpha-D-galactose + mobilized GM2
Location: lysosomal lumen
Catalyst: BGAL, beta-galactosidase activity (EC 3.2.1.23)
Where:
  mobilized GM1 = any of GM2A:GM1, PSAP(195-273):GM1:PE
  GM2A:GM1 = complex of GM2A(32-193), GM1
  PSAP(195-273):GM1:PE = complex of PSAP(195-273) dimer, PE 30,32,34, GM1
  mobilized GM2 = any of GM2A:GM2, PSAP(195-273):GM2:PE
  GM2A:GM2 = complex of GM2A(32-193), GM2
  GM2 = N-acetyl-beta-D-galactosaminyl-(1->4)-[alpha-N-acetylneuraminyl-(2->3)]-beta-D-galactosyl-(1->4)-beta-D-glucosyl-(1<->1)-ceramide(1-)
  PSAP(195-273):GM2:PE = complex of PSAP(195-273) dimer, PE 30,32,34, GM2
  BGAL = any of GLB1 dimer, GLB1L, Glb1l2, Glb1l3
  GLB1 dimer = complex of 2 GLB1
References, PMID: 5822067, 18524657, 1907800, 10942779
Followed by: step 11

Step 11. bHEXA hydrolyzes GM2A:GM2 to GM2A:GM3
Equation: GM2A:GM2 + H2O => GalNAc + GM2A(32-193) + GM3
Location: lysosomal lumen
Catalyst: bHEXA, beta-N-acetylhexosaminidase activity (EC 3.2.1.52)
Where:
  GalNAc = N-acetyl-D-galactosamine
  bHEXA = complex of HEXA dimer, HEXB dimer
  HEXA dimer = complex of 2 Mature HEXA
  Mature HEXA = complex of HEXA(23-73) {L-cystine (cross-link) at 58}, HEXA(88-528) {L-cystine (cross-link) at 104}
  HEXB dimer = complex of 2 Mature HEXB
  Mature HEXB = complex of HEXB(50-107) {L-cystine (cross-link) at 93}, HEXB(122-311) {L-cystine (cross-link) at 137, L-cystine (cross-link) at 309}, HEXB(316-556) {L-cystine (cross-link) at 360}
References, PMID: 527942, 3158659, 16698036, 2971395, 12374214, 2970528, 16478472, 29802621, 1720305, 9217013, 1915858
Followed by: step 12, step 16

Step 12. GM2A binds and mobilizes ligands
Equation: GM2A(32-193) [lysosomal lumen] + GM2A ligands [multivesicular body, internal vesicle membrane] => GM2A:Ligands [lysosomal lumen]
Catalyst: GM2A(32-193) [lysosomal lumen], sphingolipid activator protein activity
Where:
  GM2A ligands = any of GA1, GA2, GM1, GM2, SM4s, SM2
  GA1 = beta-D-galactosyl-(1->3)-N-acetyl-beta-D-galactosaminyl-(1->4)-beta-D-galactosyl-(1->4)-beta-D-glucosyl-(1<->1')-Cer
  GA2 = N-acetyl-beta-D-galactosaminyl-(1->4)-beta-D-galactosyl-(1->4)-beta-D-glucosyl-(1<->1')-N-acylsphingosine
  SM2 = N-acetyl-beta-D-galactosaminyl-(1->4)-beta-D-3-sulfogalactosyl-(1->4)-beta-D-glucosyl-(1<->1')-ceramide(1-)
  GM2A:Ligands = complex of GM2A ligands, GM2A(32-193)
References, PMID: 29802621, 12909021, 10942779, 1915858
Followed by: step 14, step 11, step 10, step 13

Step 13. bHEXA,bHEXS hydrolyze GM2A:SM2
Equation: H2O + GM2A:SM2 => GalNAc + GM2A(32-193) + SM3
Location: lysosomal lumen
Catalyst: bHEXA,bHEXS, beta-N-acetylhexosaminidase activity (EC 3.2.1.52)
Activated by: BMP [multivesicular body, internal vesicle membrane]
Where:
  GM2A:SM2 = complex of SM2, GM2A(32-193)
  SM3 = beta-D-3-sulfogalactosyl-(1->4)-beta-D-glucosyl-(1<->1')-ceramide(1-)
  bHEXA,bHEXS = any of bHEXA, bHEXS
  bHEXS = complex of 2 HEXA dimer
  BMP = (S,S)-bis-(3-oleoylglycero)-1-phosphate(1-)
References, PMID: 11707436
Followed by: step 12, step 17

Step 14. Beta-galactosidases hydrolyze GM2A:GA1 to GM2A:GA2
Equation: H2O + GM2A:GA1 => alpha-D-galactose + GM2A:GA2
Location: lysosomal lumen
Catalyst: BGAL, beta-galactosidase activity (EC 3.2.1.23)
Where:
  GM2A:GA1 = complex of GA1, GM2A(32-193)
  GM2A:GA2 = complex of GM2A(32-193), GA2
References, PMID: 15714521
Followed by: step 15

Step 15. bHEXA,bHEXB hydrolyze GM2A:GA2 to GM2A:LacCer
Equation: GM2A:GA2 + H2O => GalNAc + GM2A:LacCer
Location: lysosomal lumen
Catalyst: bHEXA,bHEXB, beta-N-acetylhexosaminidase activity (EC 3.2.1.52)
Where:
  GM2A:LacCer = complex of LacCer, GM2A(32-193)
  bHEXA,bHEXB = any of bHEXA, bHEXB
  bHEXB = complex of 2 HEXB dimer
References, PMID: 5135907, 29802621, 29747811
Followed by: step 22

Step 16. NEU1,4 hydrolyze PSAP(195-273):GM3:PE
Equation: H2O + PSAP(195-273):GM3:PE => SA + PSAP(195-273):LacCer:PE
Location: lysosomal lumen
Catalyst: NEU1,4, exo-alpha-sialidase activity (EC 3.2.1.18)
Where:
  PSAP(195-273):GM3:PE = complex of PSAP(195-273) dimer, PE 30,32,34, GM3
  SA = N-acetylneuraminate
  PSAP(195-273):LacCer:PE = complex of PSAP(195-273) dimer, LacCer, PE 30,32,34
  NEU1,4 = any of NEU4-2, NEU1:GLB1:CTSA dimer
  NEU1:GLB1:CTSA dimer = complex of CTSA dimer, GLB1, NEU1
  CTSA dimer = complex of CTSA(29-326), CTSA(327-480)
References, PMID: 1756715, 8591035, 3136930, 15213228, 8985184, 8370580, 1634229
Followed by: step 22

Step 17. ARSA removes sulfate from SM3
Equation: H2O + SM3 => LacCer + SO4(2-)
Location: lysosomal lumen
Catalyst: active ARSA:Ca2+, cerebroside-sulfatase activity (EC 3.1.6.8)
References, PMID: 11350180, 5164093
Followed by: step 22

Step 18. NEU3 cleaves GM3 to form LacCer (plasma membrane)
Equation: GM3 [plasma membrane] + H2O [cytosol] => SA [cytosol] + LacCer [plasma membrane]
Catalyst: NEU3 [plasma membrane], exo-alpha-sialidase activity (EC 3.2.1.18)
References, PMID: 10861246

Step 19. NEU2 cleaves GM3 to form LacCer (cytosol)
Equation: GM3 + H2O => LacCer + SA
Location: cytosol
Catalyst: NEU2, exo-alpha-sialidase activity (EC 3.2.1.18)
References, PMID: 10191093

Step 20. bHEXA,bHEXB hydrolyze PSAP(195-273):Gb4Cer:PE
Equation: PSAP(195-273):Gb4Cer:PE + H2O => GalNAc + PSAP(195-273):Gb3Cer:PE
Location: lysosomal lumen
Catalyst: bHEXA,bHEXB, beta-N-acetylhexosaminidase activity (EC 3.2.1.52)
Where:
  PSAP(195-273):Gb4Cer:PE = complex of PSAP(195-273) dimer, PE 30,32,34, Gb4
  PSAP(195-273):Gb3Cer:PE = complex of PSAP(195-273) dimer, Gb3Cer, PE 30,32,34
References, PMID: 12662933, 5135907, 2965147, 2976757, 2971395, 29802621, 29747811, 8370580
Followed by: step 21

Step 21. GLA hydrolyzes PSAP(195-273):Gb3Cer:PE
Equation: PSAP(195-273):Gb3Cer:PE + H2O => alpha-D-galactose + PSAP(195-273):LacCer:PE
Location: lysosomal lumen
Catalyst: GLA dimer, alpha-galactosidase activity (EC 3.2.1.22)
References, PMID: 16595074, 3014515, 15003450, 7504405, 8370580
Followed by: step 22

Step 22. GLB1 hydrolyzes SapB/C:LacCer
Equation: H2O + Sap B/C:LacCer => alpha-D-galactose + Sap B/C:GlcCer
Location: lysosomal lumen
Catalyst: BGAL, beta-galactosidase activity (EC 3.2.1.23)
Where:
  Sap B/C:LacCer = any of PSAP(195-273):LacCer:PE, PSAP(311-391):LacCer:PE
  PSAP(311-391):LacCer:PE = complex of PSAP(311-391), LacCer, PE 30,32,34
  Sap B/C:GlcCer = any of PSAP(195-273):GlcCer:PE, PSAP(311-391):GlcCer:PE
  PSAP(195-273):GlcCer:PE = complex of PSAP(195-273) dimer, GlcCer, PE 30,32,34
  GlcCer = beta-D-glucosyl-N-acylsphingosine
  PSAP(311-391):GlcCer:PE = complex of PSAP(311-391), GlcCer, PE 30,32,34
References, PMID: 5822067, 29802621, 8370580
Followed by: step 23

Step 23. GBA1:SAPC hydrolyzes GlcCer
Equation: GlcCer + H2O => Ceramide + Glc
Location: lysosomal lumen
Catalyst: GBA1:SAPC [lysosomal membrane], glucosylceramidase activity (EC 3.2.1.45)
Where:
  Ceramide = N-acylsphingoid
  Glc = D-glucopyranose
  GBA1:SAPC = complex of GBA1, PSAP(311-391)
References, PMID: 10781797, 3456607, 8889578, 28126847
Followed by: step 26

Step 24. GALC hydrolyzes GalCer
Equation: GalCer + H2O => Ceramide + Glc
Location: lysosomal lumen
Catalyst: GALC, galactosylceramidase activity (EC 3.2.1.46)
Activated by: PSAP(60-142)
References, PMID: 2717620, 7852280, 9338580, 15773042, 8281145, 8399327
Followed by: step 26

Step 25. SMPD1 hydrolyzes SPHM
Equation: SPHM d18:1 + H2O => Ceramide + ChoP + H+
Location: lysosomal lumen
Catalyst: SMPD1(47-631), sphingomyelin phosphodiesterase activity (EC 3.1.4.12)
Where:
  SPHM d18:1 = sphingomyelin d18:1
  ChoP = choline phosphate(1-)
References, PMID: 19405096, 1740330, 1718266, 1840600
Followed by: step 26

Step 26. ASAH1 hydrolyzes ceramide
Equation: H2O + Ceramide => RCOO- + SPG
Location: lysosomal lumen
Catalyst: ASAH1, N-acylsphingosine amidohydrolase activity (EC 3.5.1.23)
Activated by: PSAP(405-486)
Where:
  RCOO- = fatty acid anion
  SPG = sphingoid base(1+)
  ASAH1 = complex of ASAH1(22-142), ASAH1(143-395)
References, PMID: 10993717, 10406958, 7744740, 8955159, 29692406

Step 27. ENPP7 hydrolyzes sphingomyelin
Equation: SPHM d18:1 [plasma membrane] + H2O [cytosol] => ChoP [plasma membrane] + ceramide [plasma membrane] + H+ [cytosol]
Catalyst: ENPP7 [plasma membrane], sphingomyelin phosphodiesterase activity (EC 3.1.4.12)
Where:
  ceramide = N-acylsphingoid
References, PMID: 15458386, 12885774
Follows, from another pathway: SGMS2 transfers phosphocholine onto ceramide
Followed by: step 30
Leads on, in another pathway, to: UGT8 transfers Gal from UDP-Gal to CERA; CERK phosphorylates CERA to form C1P; SGMS2 transfers phosphocholine onto ceramide

Step 28. GBA2 hydrolyzes GlcCer (plasma membrane)
Equation: GlcCer [plasma membrane] + H2O [cytosol] => Glc [cytosol] + ceramide [plasma membrane]
Catalyst: GBA2 [plasma membrane], glucosylceramidase activity (EC 3.2.1.45)
References, PMID: 17105727, 11489889
Followed by: step 30
Leads on, in another pathway, to: UGT8 transfers Gal from UDP-Gal to CERA; CERK phosphorylates CERA to form C1P; SGMS2 transfers phosphocholine onto ceramide

Step 29. SMPD2 and 3 hydrolyze sphingomyelin (plasma membrane)
Equation: SPHM d18:1 [plasma membrane] + H2O [cytosol] => ChoP [plasma membrane] + ceramide [plasma membrane] + H+ [cytosol]
Catalyst: SMPD2,3:Mg2+ [plasma membrane], sphingomyelin phosphodiesterase activity (EC 3.1.4.12)
Where:
  SMPD2,3:Mg2+ = complex of SMPD2,3, Mg2+
  SMPD2,3 = any of SMPD2, SMPD3
References, PMID: 10823942, 12566438, 9520418
Follows, from another pathway: SGMS2 transfers phosphocholine onto ceramide
Followed by: step 30
Leads on, in another pathway, to: UGT8 transfers Gal from UDP-Gal to CERA; CERK phosphorylates CERA to form C1P; SGMS2 transfers phosphocholine onto ceramide

Step 30. ASAH2 hydrolyzes ceramide (plasma membrane)
Equation: ceramide [plasma membrane] + H2O [cytosol] => SPG [plasma membrane] + RCOO- [cytosol]
Catalyst: ASAH2-like proteins [plasma membrane], N-acylsphingosine amidohydrolase activity (EC 3.5.1.23)
Where:
  ASAH2-like proteins = any of ASAH2
References, PMID: 15845354, 16229686

Step 31. GBA3 hydrolyzes GlcCer (cytosol)
Equation: GlcCer + H2O => Glc + CERA
Location: cytosol
Catalyst: GBA3, glucosylceramidase activity (EC 3.2.1.45)
Where:
  CERA = N-acylsphingoid
References, PMID: 11784319, 20728381, 12594539

Step 32. SMPD4 hydrolyzes sphingomyelin (ER membrane)
Equation: SPHM d18:1 [endoplasmic reticulum membrane] + H2O [endoplasmic reticulum lumen] => ceramide [endoplasmic reticulum membrane] + ChoP [endoplasmic reticulum lumen] + H+ [cytosol]
Catalyst: SMPD4:Mg2+ [endoplasmic reticulum membrane], sphingomyelin phosphodiesterase activity (EC 3.1.4.12)
Where:
  SMPD4:Mg2+ = complex of SMPD4, Mg2+
References, PMID: 16517606, 31495489
Leads on, in another pathway, to: ACER1 hydrolyzes ceramide (endoplasmic reticulum)

Members (36): A0A1W2Q645, Arsa, Arsb, Arsg, Arsi, Arsj, Arsk, Arsl, Asah1, Asah2, Ctsa, Enpp7, Galc, Gba1, Gba2, Gba3, Gla, Glb1, Glb1l, Glb1l2, Glb1l3, Gm2a, Hexa, Hexb, M6pr, Neu1, Neu2, Neu3, Neu4, Psap, Smpd1, Smpd2, Smpd3, Smpd4, Sts, Sumf1

Pathway: Glycosphingolipid catabolism
Reactome R-RNO-9840310; GO: glycosphingolipid catabolic process (GO:0046479)

Parent pathway: Glycosphingolipid metabolism

References, PMID: 32272755, 27157270, 19836391, 29802621, 29747811